Pathway: Arginine biosynthesis - Podospora bellae-mahoneyi
KEGG pathway pbel00220
Organism: Podospora bellae-mahoneyi (Eukaryotes > Fungi > Ascomycetes > Sordariomycetes)
Derived from the reference map by orthology, which does not show that the pathway is active here.
Class: Metabolism > Amino acid metabolism

[Ornithine biosynthesis, glutamate => ornithine (module M00028, complete in this genome)]
(1) L-Glutamate => N-Acetyl-L-glutamate. Acetyl-CoA + L-Glutamate <=> CoA + N-Acetyl-L-glutamate (R00259, EC 2.3.1.1). Catalysed by amino-acid N-acetyltransferase: ARG2 (QC761_603620); glutamate N-acetyltransferase / amino-acid N-acetyltransferase: ECM42 (QC761_202830).
(2) N-Acetyl-L-glutamate => N-Acetyl-L-glutamate 5-phosphate. ATP + N-Acetyl-L-glutamate <=> ADP + N-Acetyl-L-glutamate 5-phosphate (R02649, EC 2.7.2.8). Catalysed by N-acetyl-gamma-glutamyl-phosphate reductase / acetylglutamate kinase: ARG6 (QC761_114630).
(3) N-Acetyl-L-glutamate 5-phosphate => N-Acetyl-L-glutamate 5-semialdehyde. N-Acetyl-L-glutamate 5-semialdehyde + Orthophosphate + NADP+ <=> N-Acetyl-L-glutamate 5-phosphate + NADPH + H+ (R03443, EC 1.2.1.38). Catalysed by N-acetyl-gamma-glutamyl-phosphate reductase / acetylglutamate kinase: ARG6.
(4) N-Acetyl-L-glutamate 5-semialdehyde => N-Acetylornithine. N-Acetylornithine + 2-Oxoglutarate <=> N-Acetyl-L-glutamate 5-semialdehyde + L-Glutamate (R02283, EC 2.6.1.11). Catalysed by acetylornithine aminotransferase: ARG8 (QC761_309430).
(5) N-Acetylornithine => L-Ornithine. N-Acetylornithine + H2O <=> Acetate + L-Ornithine (R00669, EC 3.5.1.16). Catalysed by acetylornithine deacetylase: QC761_0078440. Alternatively: N-Acetylornithine + L-Glutamate <=> L-Ornithine + N-Acetyl-L-glutamate (R02282, EC 2.3.1.35). Catalysed by glutamate N-acetyltransferase / amino-acid N-acetyltransferase: ECM42.

[Arginine biosynthesis, ornithine => arginine (module M00844, complete in this genome)]
(1) Carbamoyl phosphate + L-Ornithine => L-Citrulline. Carbamoyl phosphate + L-Ornithine <=> Orthophosphate + L-Citrulline (R01398, EC 2.1.3.3). Catalysed by ornithine carbamoyltransferase: ARG3 (QC761_306440).
(2) L-Citrulline + L-Aspartate => N-(L-Arginino)succinate. ATP + L-Citrulline + L-Aspartate <=> AMP + Diphosphate + N-(L-Arginino)succinate (R01954, EC 6.3.4.5). Catalysed by argininosuccinate synthase: ARG12 (QC761_309370).
(3) N-(L-Arginino)succinate => L-Arginine + Fumarate. N-(L-Arginino)succinate <=> Fumarate + L-Arginine (R01086, EC 4.3.2.1). Catalysed by argininosuccinate lyase: ARG4 (QC761_400130).

[Ornithine-ammonia cycle (module M00978, partly present)]
(1) Ammonia => L-Glutamine. ATP + L-Glutamate + Ammonia <=> ADP + Orthophosphate + L-Glutamine (R00253, EC 6.3.1.2). Catalysed by glutamine synthetase: GLN1_1 (QC761_0020510), GLN1_2 (QC761_0042530), QC761_610030.
(2) L-Glutamine => Carbamoyl phosphate. 2 ATP + L-Glutamine + HCO3- + H2O <=> 2 ADP + Orthophosphate + L-Glutamate + Carbamoyl phosphate (R00575, EC 6.3.5.5). Catalysed by carbamoyl-phosphate synthase large subunit: CPA2_1 (QC761_0015490); carbamoyl-phosphate synthase small subunit: CPA1 (QC761_601640); carbamoyl-phosphate synthase / aspartate carbamoyltransferase: URA2 (QC761_606090).
(3) Carbamoyl phosphate => L-Citrulline. Reaction R01398 (ARG3), as in step 1 of module M00844.
(4) L-Citrulline => N-(L-Arginino)succinate. Reaction R01954 (ARG12), as in step 2 of module M00844.
(5) N-(L-Arginino)succinate => L-Arginine. Reaction R01086 (ARG4), as in step 3 of module M00844.
(6) L-Arginine => CO2 + Ammonia. Reaction R13308. No gene is listed for this step.

[Further reactions]
  N-Acetyl-L-citrulline => L-Citrulline. N-Acetyl-L-citrulline + H2O <=> Acetate + L-Citrulline (R09107, EC 3.5.1.16). Catalysed by acetylornithine deacetylase: QC761_0078440.
  L-Arginine => L-Ornithine + Urea. L-Arginine + H2O <=> L-Ornithine + Urea (R00551, EC 3.5.3.1). Catalysed by arginase: CAR1 (QC761_511130).
  L-Glutamate <=> Ammonia. L-Glutamate + NAD+ + H2O <=> 2-Oxoglutarate + Ammonia + NADH + H+ (R00243, EC 1.4.1.2). Catalysed by glutamate dehydrogenase: GDH2 (QC761_706220).
  L-Glutamate <=> Ammonia. L-Glutamate + NADP+ + H2O <=> 2-Oxoglutarate + Ammonia + NADPH + H+ (R00248, EC 1.4.1.4). Catalysed by glutamate dehydrogenase (NADP+): GDH3 (QC761_206020).
  L-Glutamine => Ammonia. L-Glutamine + H2O <=> L-Glutamate + Ammonia (R00256, EC 6.3.5.5). Catalysed by carbamoyl-phosphate synthase large subunit: CPA2_1; carbamoyl-phosphate synthase small subunit: CPA1; carbamoyl-phosphate synthase / aspartate carbamoyltransferase: URA2.
  Urea => Ammonia + HCO3-. Urea + 2 H2O <=> HCO3- + 2 Ammonia (R13420, EC 3.5.1.5). Catalysed by urease: URE1 (QC761_111040).
  2-Oxoglutarate => L-Glutamate. L-Alanine + 2-Oxoglutarate <=> Pyruvate + L-Glutamate (R00258, EC 2.6.1.2). Catalysed by alanine transaminase: ALT1 (QC761_406720).
  2-Oxoglutarate => L-Glutamate. L-Aspartate + 2-Oxoglutarate <=> Oxaloacetate + L-Glutamate (R00355, EC 2.6.1.1). Catalysed by aspartate aminotransferase, cytoplasmic: aat2 (QC761_301780); aspartate aminotransferase, mitochondrial: AAT1 (QC761_311290).

[Compounds on the reference map, across all species]
CO2; Ammonia; L-Glutamate; 2-Oxoglutarate; L-Aspartate; L-Arginine; L-Glutamine; L-Ornithine; Urea; Fumarate; Carbamoyl phosphate; L-Citrulline; N-Acetylornithine; N-Acetyl-L-glutamate; Urea-1-carboxylate; N-Acetyl-L-glutamate 5-semialdehyde; N-(L-Arginino)succinate; N-Acetyl-L-glutamate 5-phosphate; N-Acetyl-L-citrulline; LysW-L-glutamate; LysW-L-glutamyl 5-phosphate; LysW-L-glutamate 5-semialdehyde; LysW-L-ornithine

[Modules complete in this genome]
  Ornithine biosynthesis, glutamate => ornithine (M00028)
  Arginine biosynthesis, ornithine => arginine (M00844)

[Related pathways]
  Citrate cycle (TCA cycle); Pyrimidine metabolism; Alanine, aspartate and glutamate metabolism; Arginine and proline metabolism; D-Amino acid metabolism; Nitrogen metabolism
